Pathway: Valine, leucine and isoleucine degradation - Allosaccharopolyspora coralli
KEGG pathway sace00280
Organism: Allosaccharopolyspora coralli (Prokaryotes > Bacteria > Actinomycetota > Allosaccharopolyspora)
Projected from a reference pathway through KEGG orthologs, so not all of it need apply to this organism.
Class: Metabolism > Amino acid metabolism

Leucine degradation, leucine => acetoacetate + acetyl-CoA (module M00036, complete in this genome):
1) L-Leucine <=> 4-Methyl-2-oxopentanoate. L-Leucine + 2-Oxoglutarate <=> 4-Methyl-2-oxopentanoate + L-Glutamate (R01090, EC 2.6.1.42). Catalysed by branched-chain amino acid aminotransferase: GIY23_07530.
2) 4-Methyl-2-oxopentanoate + Enzyme N6-(lipoyl)lysine => [Dihydrolipoyllysine-residue (2-methylpropanoyl)transferase] S-(3-methylbutanoyl)dihydrolipoyllysine. 4-Methyl-2-oxopentanoate + Thiamin diphosphate <=> 3-Methyl-1-hydroxybutyl-ThPP + CO2 (R07601, EC 1.2.4.4). Catalysed by 2-oxoisovalerate dehydrogenase E1 component subunit alpha: pdhA (GIY23_11710), pdhA (GIY23_22160); 2-oxoisovalerate dehydrogenase E1 component subunit beta: GIY23_11705, GIY23_22165; 2-oxoisovalerate dehydrogenase E1 component: GIY23_10185. Then: 3-Methyl-1-hydroxybutyl-ThPP + Enzyme N6-(lipoyl)lysine <=> [Dihydrolipoyllysine-residue (2-methylpropanoyl)transferase] S-(3-methylbutanoyl)dihydrolipoyllysine + Thiamin diphosphate (R07602, EC 1.2.4.4). Catalysed by 2-oxoisovalerate dehydrogenase E1 component subunit alpha: pdhA; 2-oxoisovalerate dehydrogenase E1 component subunit beta: GIY23_11705, GIY23_22165; 2-oxoisovalerate dehydrogenase E1 component: GIY23_10185.
3) [Dihydrolipoyllysine-residue (2-methylpropanoyl)transferase] S-(3-methylbutanoyl)dihydrolipoyllysine => 3-Methylbutanoyl-CoA + Enzyme N6-(dihydrolipoyl)lysine. 3-Methylbutanoyl-CoA + Enzyme N6-(dihydrolipoyl)lysine <=> CoA + [Dihydrolipoyllysine-residue (2-methylpropanoyl)transferase] S-(3-methylbutanoyl)dihydrolipoyllysine (R04097, EC 2.3.1.168). Catalysed by 2-oxoisovalerate dehydrogenase E2 component (dihydrolipoyl transacylase): GIY23_22170, GIY23_11700.
4) Enzyme N6-(dihydrolipoyl)lysine => Enzyme N6-(lipoyl)lysine. Enzyme N6-(dihydrolipoyl)lysine + NAD+ <=> Enzyme N6-(lipoyl)lysine + NADH + H+ (R07618, EC 1.8.1.4). Catalysed by dihydrolipoyl dehydrogenase: lpdA (GIY23_15780), lpdA (GIY23_07495).
5) From the product of step 3: 3-Methylbutanoyl-CoA => 3-Methylcrotonyl-CoA. 3-Methylbutanoyl-CoA + FAD <=> 3-Methylcrotonyl-CoA + FADH2 (R04095, EC 1.3.8.7). Catalysed by acyl-CoA dehydrogenase: GIY23_14105, GIY23_14945, GIY23_14825, GIY23_11625, GIY23_15910.
6) 3-Methylcrotonyl-CoA => 3-Methylglutaconyl-CoA. ATP + 3-Methylcrotonyl-CoA + HCO3- <=> ADP + Orthophosphate + 3-Methylglutaconyl-CoA (R04138, EC 6.4.1.4). Catalysed by 3-methylcrotonyl-CoA carboxylase alpha subunit: GIY23_21270; 3-methylcrotonyl-CoA carboxylase beta subunit: GIY23_21275.
7) 3-Methylglutaconyl-CoA <=> (S)-3-Hydroxy-3-methylglutaryl-CoA. (S)-3-Hydroxy-3-methylglutaryl-CoA <=> 3-Methylglutaconyl-CoA + H2O (R02085, EC 4.2.1.18). Catalysed by methylglutaconyl-CoA hydratase: GIY23_06700.
8) (S)-3-Hydroxy-3-methylglutaryl-CoA => Acetoacetate. (S)-3-Hydroxy-3-methylglutaryl-CoA <=> Acetyl-CoA + Acetoacetate (R01360, EC 4.1.3.4). Catalysed by hydroxymethylglutaryl-CoA lyase: GIY23_14370, GIY23_18990.

Propanoyl-CoA metabolism, propanoyl-CoA => succinyl-CoA (module M00741, complete in this genome):
1) Propanoyl-CoA => (S)-Methylmalonyl-CoA. ATP + Propanoyl-CoA + HCO3- <=> ADP + Orthophosphate + (S)-Methylmalonyl-CoA (R01859, EC 6.4.1.3). Catalysed by acetyl-CoA/propionyl-CoA/long-chain acyl-CoA carboxylase, biotin carboxylase, biotin carboxyl carrier protein: GIY23_19075; acetyl-CoA/propionyl-CoA carboxylase carboxyl transferase subunit: GIY23_07120; propionyl-CoA/long-chain acyl-CoA carboxylase carboxyl transferase subunit: GIY23_19055.
2) (S)-Methylmalonyl-CoA <=> (R)-Methylmalonyl-CoA. (R)-Methylmalonyl-CoA <=> (S)-Methylmalonyl-CoA (R02765, EC 5.1.99.1). Catalysed by methylmalonyl-CoA/ethylmalonyl-CoA epimerase: mce (GIY23_17945).
3) (R)-Methylmalonyl-CoA <=> Succinyl-CoA (R00833, EC 5.4.99.2). Catalysed by methylmalonyl-CoA mutase: scpA (GIY23_15565), GIY23_15570.

Further reactions:
3-Methyl-2-oxobutanoic acid + Thiamin diphosphate => 2-Methyl-1-hydroxypropyl-ThPP. 3-Methyl-2-oxobutanoic acid + Thiamin diphosphate <=> 2-Methyl-1-hydroxypropyl-ThPP + CO2 (R07599, EC 1.2.4.4). Catalysed by 2-oxoisovalerate dehydrogenase E1 component subunit alpha: pdhA; 2-oxoisovalerate dehydrogenase E1 component subunit beta: GIY23_11705, GIY23_22165; 2-oxoisovalerate dehydrogenase E1 component: GIY23_10185.
2-Methyl-1-hydroxypropyl-ThPP + Enzyme N6-(lipoyl)lysine <=> [Dihydrolipoyllysine-residue (2-methylpropanoyl)transferase] S-(2-methylpropanoyl)dihydrolipoyllysine + Thiamin diphosphate (R07600, EC 1.2.4.4). Catalysed by 2-oxoisovalerate dehydrogenase E1 component subunit alpha: pdhA; 2-oxoisovalerate dehydrogenase E1 component subunit beta: GIY23_11705, GIY23_22165; 2-oxoisovalerate dehydrogenase E1 component: GIY23_10185.
(S)-3-Methyl-2-oxopentanoic acid + Thiamin diphosphate => 2-Methyl-1-hydroxybutyl-ThPP. (S)-3-Methyl-2-oxopentanoic acid + Thiamin diphosphate <=> 2-Methyl-1-hydroxybutyl-ThPP + CO2 (R07603, EC 1.2.4.4). Catalysed by 2-oxoisovalerate dehydrogenase E1 component subunit alpha: pdhA; 2-oxoisovalerate dehydrogenase E1 component subunit beta: GIY23_11705, GIY23_22165; 2-oxoisovalerate dehydrogenase E1 component: GIY23_10185.
Enzyme N6-(lipoyl)lysine + 2-Methyl-1-hydroxybutyl-ThPP => [Dihydrolipoyllysine-residue (2-methylpropanoyl)transferase] S-(2-methylbutanoyl)dihydrolipoyllysine + Thiamin diphosphate. 2-Methyl-1-hydroxybutyl-ThPP + Enzyme N6-(lipoyl)lysine <=> [Dihydrolipoyllysine-residue (2-methylpropanoyl)transferase] S-(2-methylbutanoyl)dihydrolipoyllysine + Thiamin diphosphate (R07604, EC 1.2.4.4). Catalysed by 2-oxoisovalerate dehydrogenase E1 component subunit alpha: pdhA; 2-oxoisovalerate dehydrogenase E1 component subunit beta: GIY23_11705, GIY23_22165; 2-oxoisovalerate dehydrogenase E1 component: GIY23_10185.
[Dihydrolipoyllysine-residue (2-methylpropanoyl)transferase] S-(2-methylbutanoyl)dihydrolipoyllysine => (S)-2-Methylbutanoyl-CoA + Enzyme N6-(dihydrolipoyl)lysine. (S)-2-Methylbutanoyl-CoA + Enzyme N6-(dihydrolipoyl)lysine <=> CoA + [Dihydrolipoyllysine-residue (2-methylpropanoyl)transferase] S-(2-methylbutanoyl)dihydrolipoyllysine (R03174, EC 2.3.1.168). Catalysed by 2-oxoisovalerate dehydrogenase E2 component (dihydrolipoyl transacylase): GIY23_22170, GIY23_11700.
(S)-2-Methylbutanoyl-CoA => 2-Methylbut-2-enoyl-CoA. (S)-2-Methylbutanoyl-CoA + Acceptor <=> 2-Methylbut-2-enoyl-CoA + Reduced acceptor (R03172, EC 1.3.8.5, 1.3.8.7). Catalysed by acyl-CoA dehydrogenase: GIY23_14105, GIY23_14945, GIY23_14825, GIY23_11625, GIY23_15910; short-chain 2-methylacyl-CoA dehydrogenase: GIY23_21265.
2-Methylbut-2-enoyl-CoA => (2S,3S)-3-Hydroxy-2-methylbutanoyl-CoA. (2S,3S)-3-Hydroxy-2-methylbutanoyl-CoA <=> 2-Methylbut-2-enoyl-CoA + H2O (R04204, EC 4.2.1.17). Catalysed by enoyl-CoA hydratase: GIY23_17845; 3-hydroxyacyl-CoA dehydrogenase / enoyl-CoA hydratase / 3-hydroxybutyryl-CoA epimerase: GIY23_18360.
(2S,3S)-3-Hydroxy-2-methylbutanoyl-CoA <=> 2-Methylacetoacetyl-CoA. (2S,3S)-3-Hydroxy-2-methylbutanoyl-CoA + NAD+ <=> 2-Methylacetoacetyl-CoA + NADH + H+ (R04203, EC 1.1.1.35). Catalysed by 3-hydroxyacyl-CoA dehydrogenase / enoyl-CoA hydratase / 3-hydroxybutyryl-CoA epimerase: GIY23_18360.
2-Methylacetoacetyl-CoA => Propanoyl-CoA + Acetyl-CoA. Propanoyl-CoA + Acetyl-CoA <=> CoA + 2-Methylacetoacetyl-CoA (R00927, EC 2.3.1.16). Catalysed by acetyl-CoA acyltransferase: GIY23_08185.
Acetyl-CoA <=> Acetoacetyl-CoA. 2 Acetyl-CoA <=> CoA + Acetoacetyl-CoA (R00238, EC 2.3.1.16, 2.3.1.9). Catalysed by acetyl-CoA C-acetyltransferase: GIY23_18365, GIY23_17075, GIY23_17935, GIY23_22200, GIY23_05290, GIY23_13295, GIY23_13315, GIY23_13445, GIY23_03780; acetyl-CoA acyltransferase: GIY23_08185.
[Dihydrolipoyllysine-residue (2-methylpropanoyl)transferase] S-(2-methylpropanoyl)dihydrolipoyllysine => 2-Methylpropanoyl-CoA + Enzyme N6-(dihydrolipoyl)lysine. 2-Methylpropanoyl-CoA + Enzyme N6-(dihydrolipoyl)lysine <=> CoA + [Dihydrolipoyllysine-residue (2-methylpropanoyl)transferase] S-(2-methylpropanoyl)dihydrolipoyllysine (R02662, EC 2.3.1.168). Catalysed by 2-oxoisovalerate dehydrogenase E2 component (dihydrolipoyl transacylase): GIY23_22170, GIY23_11700.
2-Methylpropanoyl-CoA => 2-Methylprop-2-enoyl-CoA. 2-Methylpropanoyl-CoA + Acceptor <=> 2-Methylprop-2-enoyl-CoA + Reduced acceptor (R02661, EC 1.3.8.5, 1.3.8.7). Catalysed by acyl-CoA dehydrogenase: GIY23_14105, GIY23_14945, GIY23_14825, GIY23_11625, GIY23_15910; short-chain 2-methylacyl-CoA dehydrogenase: GIY23_21265.
2-Methylprop-2-enoyl-CoA => (S)-3-Hydroxyisobutyryl-CoA. 2-Methylprop-2-enoyl-CoA + H2O <=> (S)-3-Hydroxyisobutyryl-CoA (R04224, EC 4.2.1.17). Catalysed by enoyl-CoA hydratase: GIY23_17845; 3-hydroxyacyl-CoA dehydrogenase / enoyl-CoA hydratase / 3-hydroxybutyryl-CoA epimerase: GIY23_18360.
(S)-3-Hydroxyisobutyrate <=> (S)-Methylmalonate semialdehyde. (S)-3-Hydroxyisobutyrate + NAD+ <=> (S)-Methylmalonate semialdehyde + NADH + H+ (R05066, EC 1.1.1.31). Catalysed by 3-hydroxyisobutyrate dehydrogenase: mmsB (GIY23_06680), GIY23_19505.
(S)-Methylmalonate semialdehyde => Methylmalonate. (S)-Methylmalonate semialdehyde + NAD+ + H2O <=> Methylmalonate + NADH + H+ (R03869, EC 1.2.1.3). Catalysed by aldehyde dehydrogenase (NAD+): GIY23_19315, GIY23_13225.
Methylmalonate => (R)-Methylmalonyl-CoA. Methylmalonate + CoA + ATP <=> (R)-Methylmalonyl-CoA + AMP + Diphosphate (R03383, EC 6.2.1.-). Catalysed by malonyl-CoA/methylmalonyl-CoA synthetase: GIY23_15135.
3-Methylcrotonyl-CoA <=> 3-Hydroxyisovaleryl-CoA. 3-Hydroxyisovaleryl-CoA <=> 3-Methylcrotonyl-CoA + H2O (R04137, EC 4.2.1.17). Catalysed by enoyl-CoA hydratase: GIY23_17845; 3-hydroxyacyl-CoA dehydrogenase / enoyl-CoA hydratase / 3-hydroxybutyryl-CoA epimerase: GIY23_18360.
Acetoacetate => Acetoacetyl-CoA. ATP + Acetoacetate + CoA <=> AMP + Diphosphate + Acetoacetyl-CoA (R01357, EC 6.2.1.16). Catalysed by acetoacetyl-CoA synthetase: GIY23_00935.
L-Valine <=> 3-Methyl-2-oxobutanoic acid. L-Valine + 2-Oxoglutarate <=> 3-Methyl-2-oxobutanoic acid + L-Glutamate (R01214, EC 2.6.1.42). Catalysed by branched-chain amino acid aminotransferase: GIY23_07530.
2-Methyl-3-oxopropanoate => Propanoyl-CoA. 2-Methyl-3-oxopropanoate + CoA + NAD+ <=> Propanoyl-CoA + CO2 + NADH + H+ (R00922, EC 1.2.1.27). Catalysed by malonate-semialdehyde dehydrogenase (acetylating) / methylmalonate-semialdehyde dehydrogenase: mmsA (GIY23_06665).
L-Isoleucine <=> (S)-3-Methyl-2-oxopentanoic acid. L-Isoleucine + 2-Oxoglutarate <=> (S)-3-Methyl-2-oxopentanoic acid + L-Glutamate (R02199, EC 2.6.1.42). Catalysed by branched-chain amino acid aminotransferase: GIY23_07530.

Modules complete in this genome:
Leucine degradation, leucine => acetoacetate + acetyl-CoA (M00036)
Propanoyl-CoA metabolism, propanoyl-CoA => succinyl-CoA (M00741)
